Photobacterium_phosphoreum_S39_bc34 (TheMEMOLab/SalmonMicrobialGenomeAtlas_SMGA): Reactions with no subsystem
Organism: Photobacterium phosphoreum
24 reactions and 29 genes.

- ADP [cytosol] + 4 H+ [periplasm] + phosphate [cytosol] <-> ATP [cytosol] + H2O [cytosol] + 3 H+ [cytosol]. ATP synthase (four protons for one ATP), periplasmatic (EC 3.6.3.14), no gene assigned.
- 2 Ferrocytochrome C + 2 H+ + 0.5 O2 -> 2 Ferricytochrome c + H2O in the cytosol. cytochrome-c oxidase (2 protons), encoded by Photobacterium_phosphoreum_S39_bc34__testmultiplegenomes.RAST.CDS.1956 or Photobacterium_phosphoreum_S39_bc34__testmultiplegenomes.RAST.CDS.1959 or Photobacterium_phosphoreum_S39_bc34__testmultiplegenomes.RAST.CDS.1957.
- 2 Ferrocytochrome C [cytosol] + 6 H+ [cytosol] + 0.5 O2 [cytosol] -> 2 Ferricytochrome c [cytosol] + H2O [cytosol] + 4 H+ [periplasm]. cytochrome-c oxidase (H+/e- = 2), periplasmatic, no gene assigned.
- formaldehyde + Reduced glutathione <-> hydroxymethylglutathione in the cytosol. formaldehyde glutathione ligase (spontaneous) (EC 4.4.1.22), encoded by Photobacterium_phosphoreum_S39_bc34__testmultiplegenomes.RAST.CDS.3026 or Photobacterium_phosphoreum_S39_bc34__testmultiplegenomes.RAST.CDS.3028.
- Formate [cytosol] + 3 H+ [cytosol] + Ubiquinone-8 [cytosol] -> CO2 [cytosol] + 2 H+ [periplasm] + Ubiquinol-8 [cytosol]. formate dehydrogenase (quinone-8: 2 protons), periplasmatic, no gene assigned.
- H+ + NADPH + Riboflavin -> NADP+ + Reduced riboflavin in the cytosol. flavin reductase (EC 1.5.1.30, 1.5.1.41), encoded by Photobacterium_phosphoreum_S39_bc34__testmultiplegenomes.RAST.CDS.1901.
- H+ + NADH + Riboflavin -> NAD+ + Reduced riboflavin in the cytosol. flavin reductase (NAD) (EC 1.5.1.36, 1.5.1.41), encoded by Photobacterium_phosphoreum_S39_bc34__testmultiplegenomes.RAST.CDS.1901.
- Reduced ferredoxin + NADP+ <-> Oxidized ferredoxin + H+ + NADPH in the cytosol. ferredoxin oxidoreductase, encoded by Photobacterium_phosphoreum_S39_bc34__testmultiplegenomes.RAST.CDS.2029.
- Hydrogen [cytosol] + 2 H+ [cytosol] + Ubiquinone-8 [cytosol] -> 2 H+ [periplasm] + Ubiquinol-8 [cytosol]. hydrogenase (ubiquinone-8: 2 protons), periplasmatic, no gene assigned.
- H+ + NADH + Ubiquinone-8 -> NAD+ + Ubiquinol-8 in the cytosol. NADH dehydrogenase (ubiquinone-8 ), encoded by (Photobacterium_phosphoreum_S39_bc34__testmultiplegenomes.RAST.CDS.760 or Photobacterium_phosphoreum_S39_bc34__testmultiplegenomes.RAST.CDS.2813 or Photobacterium_phosphoreum_S39_bc34__testmultiplegenomes.RAST.CDS.3029 or Photobacterium_phosphoreum_S39_bc34__testmultiplegenomes.RAST.CDS.1272) or Photobacterium_phosphoreum_S39_bc34__testmultiplegenomes.RAST.CDS.245.
- 4.5 H+ [cytosol] + NADH [cytosol] + Ubiquinone-8 [cytosol] -> 3.5 H+ [periplasm] + NAD+ [cytosol] + Ubiquinol-8 [cytosol]. NADH dehydrogenase (ubiquinone-8 & 3.5 protons), periplasmatic, no gene assigned.
- 2 H+ [cytosol] + Nitrate [cytosol] + Ubiquinol-8 [cytosol] -> H2O [cytosol] + 2 H+ [periplasm] + Nitrite [cytosol] + Ubiquinone-8 [cytosol]. Nitrate reductase (Ubiquinol-8), periplasmatic, no gene assigned.
- 5 H+ + 3 NADH + Nitrite -> 2 H2O + 3 NAD+ + Ammonium in the cytosol. nitrite Reductase (NADH) (EC 1.7.1.15, 1.7.1.4), encoded by (Photobacterium_phosphoreum_S39_bc34__testmultiplegenomes.RAST.CDS.1000 or Photobacterium_phosphoreum_S39_bc34__testmultiplegenomes.RAST.CDS.25) and Photobacterium_phosphoreum_S39_bc34__testmultiplegenomes.RAST.CDS.1004 and (Photobacterium_phosphoreum_S39_bc34__testmultiplegenomes.RAST.CDS.1001 or Photobacterium_phosphoreum_S39_bc34__testmultiplegenomes.RAST.CDS.26).
- 5 H+ + 3 NADPH + Nitrite -> 2 H2O + 3 NADP+ + Ammonium in the cytosol. Nitrite reductase (NADP) (EC 1.7.1.4), encoded by (Photobacterium_phosphoreum_S39_bc34__testmultiplegenomes.RAST.CDS.1000 or Photobacterium_phosphoreum_S39_bc34__testmultiplegenomes.RAST.CDS.25) or (Photobacterium_phosphoreum_S39_bc34__testmultiplegenomes.RAST.CDS.26 or Photobacterium_phosphoreum_S39_bc34__testmultiplegenomes.RAST.CDS.1001).
- ATP + Diphosphate -> ADP + triphosphate(5-) in the cytosol. polyphosphate kinase, encoded by Photobacterium_phosphoreum_S39_bc34__testmultiplegenomes.RAST.CDS.1263 or Photobacterium_phosphoreum_S39_bc34__testmultiplegenomes.RAST.CDS.1264.
- ATP + phosphate <-> ADP + Diphosphate in the cytosol. polyphosphate kinase, encoded by Photobacterium_phosphoreum_S39_bc34__testmultiplegenomes.RAST.CDS.1264 or Photobacterium_phosphoreum_S39_bc34__testmultiplegenomes.RAST.CDS.1263.
- Dimethyl sulfoxide + Menaquinol 8 -> Dimethyl sulfide + H2O + Menaquinone 8 in the cytosol. Dimethyl sulfoxide reductase (Menaquinol 8), encoded by Photobacterium_phosphoreum_S39_bc34__testmultiplegenomes.RAST.CDS.677 or Photobacterium_phosphoreum_S39_bc34__testmultiplegenomes.RAST.CDS.679 or Photobacterium_phosphoreum_S39_bc34__testmultiplegenomes.RAST.CDS.678.
- H+ + Menaquinone 8 + NADH -> Menaquinol 8 + NAD+ in the cytosol. NADH dehydrogenase (menaquinone-8 & 0 protons), encoded by Photobacterium_phosphoreum_S39_bc34__testmultiplegenomes.RAST.CDS.760 or Photobacterium_phosphoreum_S39_bc34__testmultiplegenomes.RAST.CDS.2813 or Photobacterium_phosphoreum_S39_bc34__testmultiplegenomes.RAST.CDS.1272 or Photobacterium_phosphoreum_S39_bc34__testmultiplegenomes.RAST.CDS.3029.
- 2 H+ [cytosol] + Menaquinol 8 [cytosol] + Nitrate [cytosol] -> H2O [cytosol] + 2 H+ [periplasm] + Menaquinone 8 [cytosol] + Nitrite [cytosol]. Nitrate reductase (Menaquinol-8), periplasmatic, no gene assigned.
- 0.0028062 10-Formyltetrahydrofolate + 0.0028062 2-Demethylmenaquinone 8 + 0.0028062 5-Methyltetrahydrofolate + 0.0028062 acyl carrier protein + 0.025011 Peptidoglycan polymer (n subunits) + 0.0028062 Adenosylcobalamin + 0.42793 L-alanine + 0.0028062 S-Adenosyl-L-methionine + 0.2467 L-arginine + 0.20083 L-asparagine + 0.20083 L-aspartate + 40.1102 ATP + 0.0028062 Biotin + 0.0028062 calcium(2+) + 0.0028062 Chloride + 0.031145 cardiolipin (tetraoctadecanoyl, n-C18:0) + 0.0028062 CoA + 0.0028062 Co2+ + 0.025011 core oligosaccharide lipid A + 0.084104 CTP + 0.0028062 Cu2+ + 0.076147 L-cysteine + 0.019355 dATP + 0.01269 dCTP + 0.01269 dGTP + DNA replication + 0.02504 dTDP-L-rhamnose + 0.019355 dTTP + 0.0028062 FAD + 0.0028062 Fe2+ + 0.0028062 Fe3+ + 0.0028062 FMN + 0.21909 L-glutamine + 0.21909 L-glutamate + 0.50987 Glycine + 0.0028062 Reduced glutathione + 0.13541 GTP + 35.5403 H2O + 0.079264 L-histidine + 0.2418 L-isoleucine + 0.0028062 potassium + 0.02504 KDO(2)-lipid IV(A) with laurate + 0.37539 L-leucine + 0.28544 L-lysine + 0.1278 L-methionine + 0.0028062 magnesium + 0.0028062 Mn2+ + 0.0028062 Menaquinone 8 + 0.0028062 NAD+ + 0.0028062 NADP+ + 0.031145 phosphatidylethanolamine (dioctadecanoyl, n-C18:0) + 0.031145 Phosphatidylglycerol (dioctadecanoyl, n-C18:0) + 0.15452 L-phenylalanine + 0.0028062 Protoheme + 0.18435 L-proline + Protein biosynthesis + 0.0028062 Putrescine + 0.0028062 Pyridoxal 5-phosphate + 0.0028062 Ubiquinone-8 + 0.0028062 Riboflavin + RNA transcription + 0.17946 L-serine + 0.0028062 Siroheme + 0.0028062 sulfate + 0.0028062 Spermidine + 0.0028062 5,6,7,8-Tetrahydrofolate + 0.0028062 Thiamine diphosphate + 0.21107 L-threonine + 0.047202 L-tryptophan + 0.12068 L-tyrosine + 0.0028062 UDP-N-acetyl-alpha-D-glucosamine(2-) + 0.025011 Undecaprenyl diphosphate + 0.090832 UTP + 0.35223 L-valine + 0.0028062 Zinc -> 0.025011 Peptidoglycan polymer (n-1 subunits) + 40 ADP + 0.0028062 apoprotein + Produced biomass + 0.0028062 Cobinamide + 0.0028062 5,6-Dimethylbenzimidazole + 40 H+ + 39.9972 phosphate + 0.48461 Diphosphate in the cytosol. bio1, no gene assigned.
- H+ + Menaquinol 8 + Trimethylamine N-oxide -> H2O + Menaquinone 8 + trimethylamine in the cytosol. Trimethylamine N-oxide reductase (menaquinol 8), encoded by (Photobacterium_phosphoreum_S39_bc34__testmultiplegenomes.RAST.CDS.732 or Photobacterium_phosphoreum_S39_bc34__testmultiplegenomes.RAST.CDS.3016 or Photobacterium_phosphoreum_S39_bc34__testmultiplegenomes.RAST.CDS.133) or (Photobacterium_phosphoreum_S39_bc34__testmultiplegenomes.RAST.CDS.3017 or Photobacterium_phosphoreum_S39_bc34__testmultiplegenomes.RAST.CDS.134 or Photobacterium_phosphoreum_S39_bc34__testmultiplegenomes.RAST.CDS.733 or Photobacterium_phosphoreum_S39_bc34__testmultiplegenomes.RAST.CDS.2875).
- 2-Demethylmenaquinol 8 + Dimethyl sulfoxide -> 2-Demethylmenaquinone 8 + Dimethyl sulfide + H2O in the cytosol. Dimethyl sulfoxide reductase (Demethylmenaquinol 8), encoded by Photobacterium_phosphoreum_S39_bc34__testmultiplegenomes.RAST.CDS.677 or Photobacterium_phosphoreum_S39_bc34__testmultiplegenomes.RAST.CDS.679 or Photobacterium_phosphoreum_S39_bc34__testmultiplegenomes.RAST.CDS.678.
- 2-Demethylmenaquinone 8 + H+ + NADH -> 2-Demethylmenaquinol 8 + NAD+ in the cytosol. NADH dehydrogenase (demethylmenaquinone-8 & 0 protons), encoded by Photobacterium_phosphoreum_S39_bc34__testmultiplegenomes.RAST.CDS.1272 or Photobacterium_phosphoreum_S39_bc34__testmultiplegenomes.RAST.CDS.3029 or Photobacterium_phosphoreum_S39_bc34__testmultiplegenomes.RAST.CDS.760 or Photobacterium_phosphoreum_S39_bc34__testmultiplegenomes.RAST.CDS.2813.
- 2-Demethylmenaquinol 8 + H+ + Trimethylamine N-oxide -> 2-Demethylmenaquinone 8 + H2O + trimethylamine in the cytosol. Trimethylamine N-oxide reductase (demethylmenaquinol 8), encoded by Photobacterium_phosphoreum_S39_bc34__testmultiplegenomes.RAST.CDS.677 or Photobacterium_phosphoreum_S39_bc34__testmultiplegenomes.RAST.CDS.679 or Photobacterium_phosphoreum_S39_bc34__testmultiplegenomes.RAST.CDS.678.

Genes: Photobacterium_phosphoreum_S39_bc34__testmultiplegenomes.RAST.CDS.1956, Photobacterium_phosphoreum_S39_bc34__testmultiplegenomes.RAST.CDS.1959, Photobacterium_phosphoreum_S39_bc34__testmultiplegenomes.RAST.CDS.1957, Photobacterium_phosphoreum_S39_bc34__testmultiplegenomes.RAST.CDS.677, Photobacterium_phosphoreum_S39_bc34__testmultiplegenomes.RAST.CDS.679, Photobacterium_phosphoreum_S39_bc34__testmultiplegenomes.RAST.CDS.678, Photobacterium_phosphoreum_S39_bc34__testmultiplegenomes.RAST.CDS.3026, Photobacterium_phosphoreum_S39_bc34__testmultiplegenomes.RAST.CDS.3028, Photobacterium_phosphoreum_S39_bc34__testmultiplegenomes.RAST.CDS.1901, Photobacterium_phosphoreum_S39_bc34__testmultiplegenomes.RAST.CDS.2029, Photobacterium_phosphoreum_S39_bc34__testmultiplegenomes.RAST.CDS.760, Photobacterium_phosphoreum_S39_bc34__testmultiplegenomes.RAST.CDS.2813, Photobacterium_phosphoreum_S39_bc34__testmultiplegenomes.RAST.CDS.1272, Photobacterium_phosphoreum_S39_bc34__testmultiplegenomes.RAST.CDS.3029, Photobacterium_phosphoreum_S39_bc34__testmultiplegenomes.RAST.CDS.245, Photobacterium_phosphoreum_S39_bc34__testmultiplegenomes.RAST.CDS.1000, Photobacterium_phosphoreum_S39_bc34__testmultiplegenomes.RAST.CDS.25, Photobacterium_phosphoreum_S39_bc34__testmultiplegenomes.RAST.CDS.1004, Photobacterium_phosphoreum_S39_bc34__testmultiplegenomes.RAST.CDS.1001, Photobacterium_phosphoreum_S39_bc34__testmultiplegenomes.RAST.CDS.26, Photobacterium_phosphoreum_S39_bc34__testmultiplegenomes.RAST.CDS.1263, Photobacterium_phosphoreum_S39_bc34__testmultiplegenomes.RAST.CDS.1264, Photobacterium_phosphoreum_S39_bc34__testmultiplegenomes.RAST.CDS.732, Photobacterium_phosphoreum_S39_bc34__testmultiplegenomes.RAST.CDS.3016, Photobacterium_phosphoreum_S39_bc34__testmultiplegenomes.RAST.CDS.133, Photobacterium_phosphoreum_S39_bc34__testmultiplegenomes.RAST.CDS.3017, Photobacterium_phosphoreum_S39_bc34__testmultiplegenomes.RAST.CDS.134, Photobacterium_phosphoreum_S39_bc34__testmultiplegenomes.RAST.CDS.733, Photobacterium_phosphoreum_S39_bc34__testmultiplegenomes.RAST.CDS.2875